L-methionine biosynthesis via de novo pathway in Natrialba swarupiae

Class: Amino-acid biosynthesis. Proteins placed by automatic annotation (unreviewed entries).

Sub-pathway: L-homoserine from L-aspartate
Step 1 of 3: aspartate kinase (EC 2.7.2.4). Genes: FYC77_00350 (A0A5D5ARQ8)
  L-aspartate + ATP = 4-phospho-L-aspartate + ADP [RHEA:23776]

Sub-pathway: O-acetyl-L-homoserine from L-homoserine
Step 1 of 1: homoserine O-acetyltransferase (EC 2.3.1.31). Genes: metX (FYC77_17125, A0A5D5AGA0)
  L-homoserine + acetyl-CoA = O-acetyl-L-homoserine + CoA [RHEA:13701]

Not placed at a step:
Other members. Genes: FYC77_05975 (A0A5D5AM28)
